Sulfate assimilation in Sclerotinia sclerotiorum 1980 UF-70

Class: Sulfur metabolism. Proteins placed by automatic annotation (unreviewed entries).

Member: sulfate adenylyltransferase (EC 2.7.7.4); adenylyl-sulfate kinase (EC 2.7.1.25). Genes: MET3 (SS1G_04315, A7EG74)
  sulfate + ATP + H(+) = adenosine 5'-phosphosulfate + diphosphate [RHEA:18133]
  adenosine 5'-phosphosulfate + ATP = 3'-phosphoadenylyl sulfate + ADP + H(+) [RHEA:24152]
